# Protein modification > phosphorylation > bifunctional cGMP-dependent protein kinase and phosphatase (PKG)

Organism: Durio zibethinus
Source: MapMan bin assignment (PLAZA 5.0)

Genes assigned to this bin (1):
- Duzib168G0382

Identifier: 18.4.23
Parent bin: Protein modification > phosphorylation
